D-alanine biosynthesis in Caloramator quimbayensis

Class: Amino-acid biosynthesis. Proteins placed by automatic annotation (unreviewed entries).

Sub-pathway: D-alanine from L-alanine
Step 1 of 1: alanine racemase (EC 5.1.1.1). Genes: SAMN05443428_10889 (A0A1T4XFX3)
  L-alanine = D-alanine [RHEA:20249]
